Fatty acids biosynthesis in Eggerthella lenta DSM 2243

Genome GCF_000024265.1 (Actinomycetota); 12 of 15 orthologous groups present.

- AccA, Acetyl-CoA carboxylase alpha subunit (COG0825; EC 6.4.1.2): ELEN_RS09940 (WP_009304151.1, 850 aa)
- AccB, Biotin carboxyl carrier protein (COG0511): ELEN_RS00925 (WP_009608973.1, 157 aa), ELEN_RS12750 (WP_015761250.1, 629 aa)
- AccC, Biotin carboxylase (COG0439; EC 6.3.4.14): ELEN_RS03660 (WP_009306434.1, 382 aa), ELEN_RS12185 (WP_015761171.1, 402 aa)
- AccD, Acetyl-CoA carboxylase beta subunit (COG0777; EC 6.4.1.2): ELEN_RS09940 (WP_009304151.1, 850 aa)
- FabD, Malonyl CoA-acyl carrier protein transacylase (COG0331; EC 2.3.1.39): ELEN_RS09960 (WP_009608784.1, 354 aa)
- FabH, 3-oxoacyl-[acyl-carrier-protein] synthase III (COG0332; EC 2.3.1.41;EC 2.3.1.180): ELEN_RS14480 (WP_009609095.1, 370 aa)
- FabG, 3-oxoacyl-[acyl-carrier-protein] reductase (COG1028; EC 1.1.1.100): ELEN_RS01035 (WP_015759877.1, 261 aa), ELEN_RS01825 (WP_009305956.1, 298 aa), ELEN_RS01830 (WP_009305957.1, 251 aa), ELEN_RS01835 (WP_009305958.1, 249 aa), ELEN_RS03460 (WP_009306474.1, 259 aa), ELEN_RS06015 (WP_015760468.1, 278 aa), ELEN_RS06630 (WP_015760525.1, 260 aa), ELEN_RS09955 (WP_009304148.1, 254 aa), ELEN_RS10995 (WP_009306373.1, 292 aa), ELEN_RS12620 (WP_009306643.1, 255 aa)
- FabA, 3-hydroxymyristoyl/3-hydroxydecanoyl-[acyl carrier protein] dehydratase (COG0764; EC 4.2.1.59): ELEN_RS09945 (WP_009304150.1, 149 aa)
- FabB, 3-oxoacyl-[acyl-carrier-protein] synthase (COG0304; EC 2.3.1.41): ELEN_RS09950 (WP_009304149.1, 429 aa)
- CaiD, Enoyl-CoA hydratase/carnithine racemase (COG1024; EC 4.2.1.17;EC 4.2.1.149): ELEN_RS09145 (WP_009304362.1, 261 aa), ELEN_RS09275 (WP_009304335.1, 292 aa), ELEN_RS14440 (WP_009609041.1, 280 aa), ELEN_RS15535 (WP_015761540.1, 264 aa)
- CaiA, Acyl-CoA dehydrogenase (COG1960; EC 1.3.99.-): ELEN_RS09185 (WP_009304354.1, 383 aa), ELEN_RS09210 (WP_009304348.1, 402 aa), ELEN_RS09215 (WP_009304347.1, 384 aa), ELEN_RS09260 (WP_009304338.1, 382 aa), ELEN_RS09310 (WP_015760814.1, 379 aa), ELEN_RS09320 (WP_009304324.1, 394 aa), ELEN_RS14430 (WP_009305240.1, 391 aa), ELEN_RS15525 (WP_009305554.1, 385 aa)
- AcpP, Acyl carrier protein (COG0236): ELEN_RS09970 (WP_009304145.1, 72 aa), ELEN_RS13905 (WP_009609420.1, 72 aa)
Not found in this genome: FabI (COG0623), PaaJ (COG0183), FadB (COG1250)
